MapMan bin: Cell cycle organisation > DNA replication > elongation > DNA-tracking platform
Species: Petunia axillaris
Database: MapMan bin assignment (PLAZA 5.0)
Identifier: 13.2.3.4
Parent bin: Cell cycle organisation > DNA replication > elongation
Child terms with annotated genes: Cell cycle organisation > DNA replication > elongation > DNA-tracking platform > sliding clamp protein (PCNA) (1); Cell cycle organisation > DNA replication > elongation > DNA-tracking platform > PCNA sliding clamp loader complex (5)

Cell cycle organisation > DNA replication > elongation > DNA-tracking platform > sliding clamp protein (PCNA) (1):
Peaxi162Scf01058g00150

Cell cycle organisation > DNA replication > elongation > DNA-tracking platform > PCNA sliding clamp loader complex (5):
Peaxi162Scf00258g00523, Peaxi162Scf00714g00327, Peaxi162Scf00310g00416, Peaxi162Scf00401g00211, Peaxi162Scf00051g01416
